Gut microbiome atlas model msp_1016: Glycine, serine and threonine metabolism
Organism: unclassified Oscillospiraceae (metagenomic species pangenome msp_1016)
22 reactions.
The model file names no subsystems; reactions are grouped by the subsystem or pathway that their identifiers have in BiGG, VMH, KEGG or MetaCyc, so a group may be only a fragment of its pathway.

reaction | equation | compartment | EC | gene rule | PMID
rxn00337: ATP:L-aspartate 4-phosphotransferase | ATP + L-Aspartate + H+ ⇌ ADP + 4-Phospho-L-aspartate | cytosol | 2.7.2.4 | - | -
rxn01643: L-Aspartate-4-semialdehyde:NADP+ oxidoreductase (phosphorylating) | NADP + Phosphate + L-Aspartate4-semialdehyde ⇌ NADPH + 4-Phospho-L-aspartate | cytosol | 1.2.1.11 | - | -
rxn00420: L-O-Phosphoserine phosphohydrolase | H2O + phosphoserine → Phosphate + L-Serine + H+ | cytosol | 3.1.3.3 | - | -
rxn00165: L-serine ammonia-lyase | L-Serine → NH3 + Pyruvate | cytosol | 4.2.1.13, 4.3.1.15, 4.3.1.17, 4.3.1.19 | - | -
rxn00692: 5,10-Methylenetetrahydrofolate:glycine hydroxymethyltransferase | H2O + Glycine + 5-10-Methylenetetrahydrofolate ⇌ L-Serine + Tetrahydrofolate | cytosol | 2.1.2.1 | - | -
rxn01964: L-Serine hydro-lyase (adding indoleglycerol-phosphate) | L-Serine + Indoleglycerol phosphate → H2O + L-Tryptophan + Glyceraldehyde3-phosphate | cytosol | 4.2.1.20 | - | -
rxn06600: S-aminomethyldihydrolipoylprotein:(6S)-tetrahydrofolate | Tetrahydrofolate + S-Aminomethyldihydrolipoylprotein ⇌ NH3 + 5-10-Methylenetetrahydrofolate + Dihydrolipolprotein | cytosol | 2.1.2.10 | - | -
rxn06493: dihydrolipoylprotein:NAD+ oxidoreductase | NAD + Dihydrolipolprotein ⇌ NADH + H+ + Lipoylprotein | cytosol | 1.8.1.4 | - | -
rxn06377: glycine:lipoylprotein oxidoreductase (decarboxylating and | Glycine + H+ + Lipoylprotein → CO2 + S-Aminomethyldihydrolipoylprotein | cytosol | 1.4.4.2 | - | -
rxn00742: L-Cystathionine Lysteine-lyase (deaminating) | H2O + Cystathionine ⇌ NH3 + L-Cysteine + 2-Oxobutyrate | cytosol | 4.4.1.1 | - | -
rxn01011: D-Glycerate:NADP+ 2-oxidoreductase | NADH + H+ + Hydroxypyruvate → NAD + Glycerate | cytosol | 1.1.1.26, 1.1.1.29, 1.1.1.81 | - | -
rxn01013: D-Glycerate:NADP+ 2-oxidoreductase | NADPH + H+ + Hydroxypyruvate → NADP + Glycerate | cytosol | 1.1.1.79, 1.1.1.81 | - | -
rxn01300: ATP:L-homoserine O-phosphotransferase | ATP + L-Homoserine → ADP + O-Phospho-L-homoserine | cytosol | 2.7.1.39 | - | -
rxn01069: O-Phospho-L-homoserine phospho-lyase (adding water) | H2O + O-Phospho-L-homoserine → Phosphate + H+ + L-Threonine | cytosol | 4.2.3.1, 4.2.99.2 | - | -
rxn00737: L-threonine ammonia-lyase | L-Threonine → NH3 + 2-Oxobutyrate | cytosol | 4.3.1.19 | - | -
rxn04142: L-Allothreonine acetaldehyde-lyase | L-Allothreonine → Glycine + Acetaldehyde | cytosol | 4.1.2.5 | - | -
rxn00275: Glycine:2-oxoglutarate aminotransferase | 2-Oxoglutarate + Glycine ⇌ L-Glutamate + Glyoxalate | cytosol | 2.6.1.4 | - | -
rxn02914: 3-Phosphoserine:2-oxoglutarate aminotransferase | 2-Oxoglutarate + phosphoserine ⇌ L-Glutamate + 3-Phosphonooxypyruvate | cytosol | 2.6.1.52 | - | -
rxn04786: L-2,4-diaminobutyrate:2-oxoglutarate 4-aminotransferase | L-Glutamate + L-Aspartate4-semialdehyde ⇌ 2-Oxoglutarate + L-2,4-Diaminobutyrate | cytosol | 2.6.1.76 | - | -
rxn07465: L-2,4-diaminobutanoate carboxy-lyase | H+ + L-2,4-Diaminobutyrate → CO2 + 1,3-Propanediamine | cytosol | 4.1.1.86 | - | -
rxn01101: 3-Phospho-D-glycerate:NAD+ 2-oxidoreductase | NADH + H+ + 3-Phosphonooxypyruvate → NAD + 3-Phosphoglycerate | cytosol | 1.1.1.95 | - | -
rxn00541: L-Threonine acetaldehyde-lyase | Glycine + Acetaldehyde → L-Threonine | cytosol | 4.1.2.5 | - | -